Organism: Chlamydomonas reinhardtii
Source: MapMan bin assignment (PLAZA 5.0)

Genes assigned to this bin (4):
- CHLRE_16g686800v5 (uncharacterized protein)
- CHLRE_02g075050v5 (uncharacterized protein)
- CHLRE_16g686750v5 (uncharacterized protein)
- CHLRE_16g686850v5 (uncharacterized protein)

MapMan bin: Nutrient uptake > phosphorus assimilation > phosphate uptake > phosphate transporter (PHT1)
Identifier: 25.3.2.1
Parent bin: Nutrient uptake > phosphorus assimilation > phosphate uptake
